Organism: Elaeis guineensis
Source: MapMan bin assignment (PLAZA 5.0)

Genes assigned to this bin (20):
p5.00_sc00003_p0092 p5.00_sc00031_p0026 p5.00_sc00031_p0027 p5.00_sc00041_p0054 p5.00_sc00041_p0055 p5.00_sc00049_p0070 p5.00_sc00049_p0072 p5.00_sc00054_p0049 p5.00_sc00069_p0145 p5.00_sc00101_p0061 p5.00_sc00101_p0062 p5.00_sc00104_p0049 p5.00_sc00105_p0010 p5.00_sc00217_p0035 p5.00_sc00270_p0002 p5.00_sc00291_p0006 p5.00_sc00291_p0007 p5.00_sc00888_p0001 p5.00_sc00888_p0002 p5.00_sc30312_p0001

MapMan bin: Solute transport > carrier-mediated transport > APC superfamily > SulP family > sulfate transporter (SULTR)
Identifier: 24.2.3.1.1
Parent bin: Solute transport > carrier-mediated transport > APC superfamily > SulP family
